Glycolysis in candidate division MSBL1 archaeon SCGC-AAA259I09

Class: Carbohydrate degradation. Proteins placed by automatic annotation (unreviewed entries).

Sub-pathway: pyruvate from D-glyceraldehyde 3-phosphate
Step 2 of 5: phosphoglycerate kinase (EC 2.7.2.3). Genes: pgk (AKJ37_07210, A0A133UL07)
  (2R)-3-phosphoglycerate + ATP = (2R)-3-phospho-glyceroyl phosphate + ADP [RHEA:14801]
Step 4 of 5: phosphopyruvate hydratase (EC 4.2.1.11). Genes: eno (AKJ37_01630, A0A133UV87)
  (2R)-2-phosphoglycerate = phosphoenolpyruvate + H2O [RHEA:10164]
